A KEGG organism pathway
Organism: Bombus affinis (rusty patched bumble bee) (Eukaryotes > Animals > Insects > Hymenoptera)
Derived from the reference map by orthology, which does not show that the pathway is active here.

[Reaction sequence 1]
1) L-Glutamate => 4-Aminobutanoate. L-Glutamate <=> 4-Aminobutanoate + CO2 (R00261, EC 4.1.1.15). Catalysed by glutamate decarboxylase: Gad1 (126922557).
2) 4-Aminobutanoate <=> Succinate semialdehyde. 4-Aminobutanoate + 2-Oxoglutarate <=> Succinate semialdehyde + L-Glutamate (R01648, EC 2.6.1.19). Catalysed by 4-aminobutyrate aminotransferase / (S)-3-amino-2-methylpropionate transaminase: 126916573, Gabat (126920339).
3) Succinate semialdehyde => Succinate. Succinate semialdehyde + NAD+ + H2O <=> Succinate + NADH + H+ (R00713, EC 1.2.1.24). Catalysed by succinate-semialdehyde dehydrogenase: Ssadh (126913900).

[Further reactions]
  L-Glutamate <=> Ammonia + 2-Oxoglutarate. L-Glutamate + NAD+ + H2O <=> 2-Oxoglutarate + Ammonia + NADH + H+ (R00243, EC 1.4.1.3). Catalysed by glutamate dehydrogenase (NAD(P)+): Gdh (126923116).
  L-Glutamine + 2-Oxoglutarate => L-Glutamate. 2 L-Glutamate + NAD+ <=> L-Glutamine + 2-Oxoglutarate + NADH + H+ (R00093, EC 1.4.1.14). Catalysed by glutamate synthase (NADH): 126916388.
  L-Glutamate <=> Ammonia + 2-Oxoglutarate. L-Glutamate + NADP+ + H2O <=> 2-Oxoglutarate + Ammonia + NADPH + H+ (R00248, EC 1.4.1.3). Catalysed by glutamate dehydrogenase (NAD(P)+): Gdh.
  L-Glutamate => L-Glutamine. ATP + L-Glutamate + Ammonia <=> ADP + Orthophosphate + L-Glutamine (R00253, EC 6.3.1.2). Catalysed by glutamine synthetase: Gs2 (126920049).
  L-Glutamine => Ammonia + L-Glutamate. L-Glutamine + H2O <=> L-Glutamate + Ammonia (R00256, EC 3.5.1.2, 6.3.5.5). Catalysed by glutaminase: GLS (126920198); carbamoyl-phosphate synthase / aspartate carbamoyltransferase / dihydroorotase: rudimentary (126922667).
  L-Glutamine => Carbamoyl phosphate. 2 ATP + L-Glutamine + HCO3- + H2O <=> 2 ADP + Orthophosphate + L-Glutamate + Carbamoyl phosphate (R00575, EC 6.3.5.5). Catalysed by carbamoyl-phosphate synthase / aspartate carbamoyltransferase / dihydroorotase: rudimentary.
  2-Oxoglutaramate => 2-Oxoglutarate. 2-Oxoglutaramate + H2O <=> 2-Oxoglutarate + Ammonia (R00269, EC 3.5.1.3). Catalysed by omega-amidase: 126913792, 126921536, 126921537, 126921538, 126927373, 126927386, 126927702, 126927703, 126927704, 126927705, 126927706, 126927707, 126927908, 126927909, 126927910, 126927945, 126927946, 126928201, 126928254, 126928271, 126928272, 126928416, 126928583, 126928640, 126928651.
  L-Glutamine => D-Glucosamine 6-phosphate. L-Glutamine + D-Fructose 6-phosphate <=> L-Glutamate + D-Glucosamine 6-phosphate (R00768, EC 2.6.1.16). Catalysed by glutamine---fructose-6-phosphate transaminase (isomerizing): 126914149.
  L-Glutamine => 5-Phosphoribosylamine. 5-Phosphoribosylamine + Diphosphate + L-Glutamate <=> L-Glutamine + 5-Phospho-alpha-D-ribose 1-diphosphate + H2O (R01072, EC 2.4.2.14). Catalysed by amidophosphoribosyltransferase: 126916401.
  (S)-1-Pyrroline-5-carboxylate <=> L-Glutamate. (S)-1-Pyrroline-5-carboxylate + NAD+ + 2 H2O <=> L-Glutamate + NADH + H+ (R00707, EC 1.2.1.88). Catalysed by 1-pyrroline-5-carboxylate dehydrogenase: P5CDh1 (126917618).
  (S)-1-Pyrroline-5-carboxylate <=> L-Glutamate. (S)-1-Pyrroline-5-carboxylate + NADP+ + 2 H2O <=> L-Glutamate + NADPH + H+ (R00708, EC 1.2.1.88). Catalysed by 1-pyrroline-5-carboxylate dehydrogenase: P5CDh1.
  L-Alanine <=> Pyruvate. L-Alanine + 2-Oxoglutarate <=> Pyruvate + L-Glutamate (R00258, EC 2.6.1.2). Catalysed by alanine transaminase: 126925504.
  L-Alanine => Pyruvate. L-Alanine + Glyoxylate <=> Pyruvate + Glycine (R00369, EC 2.6.1.44). Catalysed by alanine-glyoxylate transaminase / (R)-3-amino-2-methylpropionate-pyruvate transaminase: 126917054; alanine-glyoxylate transaminase / serine-glyoxylate transaminase / serine-pyruvate transaminase: Agxt (126914651).
  2-Oxosuccinamate => Oxaloacetate. 2-Oxosuccinamate + H2O <=> Oxaloacetate + Ammonia (R00348, EC 3.5.1.3). Catalysed by omega-amidase: 126913792, 126921536, 126921537, 126921538, 126927373, 126927386, 126927702, 126927703, 126927704, 126927705, 126927706, 126927707, 126927908, 126927909, 126927910, 126927945, 126927946, 126928201, 126928254, 126928271, 126928272, 126928416, 126928583, 126928640, 126928651.
  L-Aspartate <=> Oxaloacetate. L-Aspartate + 2-Oxoglutarate <=> Oxaloacetate + L-Glutamate (R00355, EC 2.6.1.1). Catalysed by aspartate aminotransferase, cytoplasmic: Got1 (126923820); aspartate aminotransferase, mitochondrial: Got2 (126916371).
  D-Aspartate => Oxaloacetate. D-Aspartate + H2O + Oxygen <=> Oxaloacetate + Ammonia + Hydrogen peroxide (R00359, EC 1.4.3.1). Catalysed by D-aspartate oxidase: Daao1 (126926555).
  L-Aspartate <=> L-Asparagine. ATP + L-Aspartate + L-Glutamine + H2O <=> AMP + Diphosphate + L-Asparagine + L-Glutamate (R00578, EC 6.3.5.4). Catalysed by asparagine synthase (glutamine-hydrolysing): AsnS (126915226).
  L-Aspartate => N6-(1,2-Dicarboxyethyl)-AMP. GTP + IMP + L-Aspartate <=> GDP + Orthophosphate + N6-(1,2-Dicarboxyethyl)-AMP (R01135, EC 6.3.4.4). Catalysed by adenylosuccinate synthase: Adss (126923297).
  N6-(1,2-Dicarboxyethyl)-AMP => Fumarate. N6-(1,2-Dicarboxyethyl)-AMP <=> Fumarate + AMP (R01083, EC 4.3.2.2). Catalysed by adenylosuccinate lyase: Adsl (126923071).
  L-Aspartate => N-Carbamoyl-L-aspartate. Carbamoyl phosphate + L-Aspartate <=> Orthophosphate + N-Carbamoyl-L-aspartate (R01397, EC 2.1.3.2). Catalysed by carbamoyl-phosphate synthase / aspartate carbamoyltransferase / dihydroorotase: rudimentary.
  N-(L-Arginino)succinate => Fumarate. N-(L-Arginino)succinate <=> Fumarate + L-Arginine (R01086, EC 4.3.2.1). Catalysed by argininosuccinate lyase: Argl (126919872).

This pathway is Alanine, aspartate and glutamate metabolism - Bombus affinis (rusty patched bumble bee).
KEGG pathway baff00250
Class: Metabolism > Amino acid metabolism

[Modules complete in this genome]
  GABA (gamma-Aminobutyrate) shunt (M00027)
